One subsystem of EMBL GEMs Epibacterium ulvae U95, a genome-scale metabolic model of Epibacterium ulvae U95: 105 reactions and 42 genes.
The model file names no subsystems; reactions are grouped by the subsystem or pathway that their identifiers have in BiGG, VMH, KEGG or MetaCyc, so a group may be only a fragment of its pathway.

- Acetoacetyl-ACP + H+ + NADPH ⇌ (3R)-3-Hydroxyacyl-[acyl-carrier protein] + NADP+ in the cytosol. 3-oxoacyl-[acyl-carrier-protein] reductase (n-C4:0) (EC 1.1.1.100), encoded by WP_090214748.1 or WP_090214901.1 or WP_090217878.1 or WP_090218640.1 or WP_090220699.1 or WP_090220994.1.
- (3R)-3-Hydroxyacyl-[acyl-carrier protein] → But-2-enoyl-[acyl-carrier protein] + H2O in the cytosol. 3-hydroxyacyl-[acyl-carrier-protein] dehydratase (n-C4:0) (EC 4.2.1.58), encoded by WP_090215155.1 or WP_090217389.1.
- But-2-enoyl-[acyl-carrier protein] + H+ + NADH → Butyryl-ACP (n-C4:0ACP) + NAD+ in the cytosol. Enoyl-[acyl-carrier-protein] reductase (NADH) (n-C4:0) (EC 2.3.1.-), encoded by WP_090217112.1.
- Butyryl-ACP (n-C4:0ACP) + H+ + Malonyl-[acyl-carrier protein] → 3-Oxohexanoyl-[acyl-carrier protein] + Acyl carrier protein + CO2 in the cytosol. 3-oxoacyl-[acyl-carrier-protein] synthase (n-C6:0) (EC 2.3.1.86), encoded by WP_090215137.1 or WP_090217160.1 or WP_090217589.1 or WP_090220706.1.
- 3-Oxohexanoyl-[acyl-carrier protein] + H+ + NADPH ⇌ (R)-3-Hydroxyhexanoyl-[acyl-carrier protein] + NADP+ in the cytosol. 3-oxoacyl-[acyl-carrier-protein] reductase (n-C6:0) (EC 2.3.1.86), encoded by WP_090214748.1 or WP_090214901.1 or WP_090217878.1 or WP_090218640.1 or WP_090220699.1 or WP_090220994.1.
- (R)-3-Hydroxyhexanoyl-[acyl-carrier protein] → H2O + Trans-Hex-2-enoyl-[acyl-carrier protein] in the cytosol. 3-hydroxyacyl-[acyl-carrier-protein] dehydratase (n-C6:0) (EC 4.2.1.59), encoded by WP_090215155.1 or WP_090217389.1.
- H+ + NADH + Trans-Hex-2-enoyl-[acyl-carrier protein] → Hexanoyl-ACP (n-C6:0ACP) + NAD+ in the cytosol. Enoyl-[acyl-carrier-protein] reductase (NADH) (n-C6:0) (EC 2.3.1.-), encoded by WP_090217112.1.
- H+ + Hexanoyl-ACP (n-C6:0ACP) + Malonyl-[acyl-carrier protein] → 3-Oxooctanoyl-[acyl-carrier protein] + Acyl carrier protein + CO2 in the cytosol. 3-oxoacyl-[acyl-carrier-protein] synthase (n-C8:0) (EC 2.3.1.86), encoded by WP_090215137.1 or WP_090217160.1 or WP_090217589.1 or WP_090220706.1.
- 3-Oxooctanoyl-[acyl-carrier protein] + H+ + NADPH ⇌ (R)-3-Hydroxyoctanoyl-[acyl-carrier protein] + NADP+ in the cytosol. 3-oxoacyl-[acyl-carrier-protein] reductase (n-C8:0) (EC 2.3.1.86), encoded by WP_090214748.1 or WP_090214901.1 or WP_090217878.1 or WP_090218640.1 or WP_090220699.1 or WP_090220994.1.
- (R)-3-Hydroxyoctanoyl-[acyl-carrier protein] → H2O + Trans-Oct-2-enoyl-[acyl-carrier protein] in the cytosol. 3-hydroxyacyl-[acyl-carrier-protein] dehydratase (n-C8:0) (EC 4.2.1.59), encoded by WP_090215155.1 or WP_090217389.1.
- H+ + NADH + Trans-Oct-2-enoyl-[acyl-carrier protein] → NAD+ + Octanoyl-ACP (n-C8:0ACP) in the cytosol. Enoyl-[acyl-carrier-protein] reductase (NADH) (n-C8:0) (EC 2.3.1.-), encoded by WP_090217112.1.
- H+ + Malonyl-[acyl-carrier protein] + Octanoyl-ACP (n-C8:0ACP) → 3-Oxodecanoyl-[acyl-carrier protein] + Acyl carrier protein + CO2 in the cytosol. 3-oxoacyl-[acyl-carrier-protein] synthase (n-C10:0) (EC 2.3.1.86), encoded by WP_090215137.1 or WP_090217160.1 or WP_090217589.1 or WP_090220706.1.
- 3-Oxodecanoyl-[acyl-carrier protein] + H+ + NADPH ⇌ (R)-3-Hydroxydecanoyl-[acyl-carrier protein] + NADP+ in the cytosol. 3-oxoacyl-[acyl-carrier-protein] reductase (n-C10:0) (EC 2.3.1.86), encoded by WP_090214748.1 or WP_090214901.1 or WP_090217878.1 or WP_090218640.1 or WP_090220699.1 or WP_090220994.1.
- (R)-3-Hydroxydecanoyl-[acyl-carrier protein] → H2O + Trans-Dec-2-enoyl-[acyl-carrier protein] in the cytosol. 3-hydroxyacyl-[acyl-carrier-protein] dehydratase (n-C10:0) (EC 4.2.1.59), encoded by WP_090215155.1 or WP_090217389.1.
- H+ + NADH + Trans-Dec-2-enoyl-[acyl-carrier protein] → Decanoyl-ACP (n-C10:0ACP) + NAD+ in the cytosol. Enoyl-[acyl-carrier-protein] reductase (NADH) (n-C10:0) (EC 2.3.1.-), encoded by WP_090217112.1.
- Decanoyl-ACP (n-C10:0ACP) + H+ + Malonyl-[acyl-carrier protein] → 3-Oxododecanoyl-[acyl-carrier protein] + Acyl carrier protein + CO2 in the cytosol. 3-oxoacyl-[acyl-carrier-protein] synthase (n-C12:0) (EC 2.3.1.86), encoded by WP_090215137.1 or WP_090217160.1 or WP_090217589.1 or WP_090220706.1.
- 3-Oxododecanoyl-[acyl-carrier protein] + H+ + NADPH ⇌ (R)-3-Hydroxydodecanoyl-[acyl-carrier protein] + NADP+ in the cytosol. 3-oxoacyl-[acyl-carrier-protein] reductase (n-C12:0) (EC 2.3.1.86), encoded by WP_090214748.1 or WP_090214901.1 or WP_090217878.1 or WP_090218640.1 or WP_090220699.1 or WP_090220994.1.
- (R)-3-Hydroxydodecanoyl-[acyl-carrier protein] → H2O + Trans-Dodec-2-enoyl-[acyl-carrier protein] in the cytosol. 3-hydroxyacyl-[acyl-carrier-protein] dehydratase (n-C12:0) (EC 4.2.1.59), encoded by WP_090215155.1 or WP_090217389.1.
- H+ + NADH + Trans-Dodec-2-enoyl-[acyl-carrier protein] → Dodecanoyl-ACP (n-C12:0ACP) + NAD+ in the cytosol. Enoyl-[acyl-carrier-protein] reductase (NADH) (n-C12:0) (EC 2.3.1.-), encoded by WP_090217112.1.
- Dodecanoyl-ACP (n-C12:0ACP) + H+ + Malonyl-[acyl-carrier protein] → 3-Oxotetradecanoyl-[acyl-carrier protein] + Acyl carrier protein + CO2 in the cytosol. 3-oxoacyl-[acyl-carrier-protein] synthase (n-C14:0) (EC 2.3.1.86), encoded by WP_090215137.1 or WP_090217160.1 or WP_090217589.1 or WP_090220706.1.
- 3-Oxotetradecanoyl-[acyl-carrier protein] + H+ + NADPH ⇌ (R)-3-Hydroxytetradecanoyl-[acyl-carrier protein] + NADP+ in the cytosol. 3-oxoacyl-[acyl-carrier-protein] reductase (n-C14:0) (EC 2.3.1.86), encoded by WP_090214748.1 or WP_090214901.1 or WP_090217878.1 or WP_090218640.1 or WP_090220699.1 or WP_090220994.1.
- (R)-3-Hydroxytetradecanoyl-[acyl-carrier protein] → H2O + Trans-Tetradec-2-enoyl-[acyl-carrier protein] in the cytosol. 3-hydroxyacyl-[acyl-carrier-protein] dehydratase (n-C14:0) (EC 4.2.1.59), encoded by WP_090215155.1 or WP_090217389.1.
- H+ + NADH + Trans-Tetradec-2-enoyl-[acyl-carrier protein] → Myristoyl-ACP (n-C14:0ACP) + NAD+ in the cytosol. Enoyl-[acyl-carrier-protein] reductase (NADH) (n-C14:0) (EC 2.3.1.-), encoded by WP_090217112.1.
- H+ + Malonyl-[acyl-carrier protein] + Myristoyl-ACP (n-C14:0ACP) → 3-Oxohexadecanoyl-[acyl-carrier protein] + Acyl carrier protein + CO2 in the cytosol. 3-oxoacyl-[acyl-carrier-protein] synthase (n-C16:0) (EC 2.3.1.86), encoded by WP_090215137.1 or WP_090217160.1 or WP_090217589.1 or WP_090220706.1.
- 3-Oxohexadecanoyl-[acyl-carrier protein] + H+ + NADPH ⇌ R-3-hydroxypalmitoyl-[acyl-carrier protein] + NADP+ in the cytosol. 3-oxoacyl-[acyl-carrier-protein] reductase (n-C16:0) (EC 2.3.1.86), encoded by WP_090214748.1 or WP_090214901.1 or WP_090217878.1 or WP_090218640.1 or WP_090220699.1 or WP_090220994.1.
- R-3-hydroxypalmitoyl-[acyl-carrier protein] → H2O + Trans-Hexadec-2-enoyl-[acyl-carrier protein] in the cytosol. 3-hydroxyacyl-[acyl-carrier-protein] dehydratase (n-C16:0) (EC 4.2.1.59), encoded by WP_090215155.1 or WP_090217389.1.
- H+ + NADH + Trans-Hexadec-2-enoyl-[acyl-carrier protein] → NAD+ + Palmitoyl-ACP (n-C16:0ACP) in the cytosol. Enoyl-[acyl-carrier-protein] reductase (NADH) (n-C16:0) (EC 1.3.1.9), encoded by WP_090217112.1.
- H+ + Malonyl-[acyl-carrier protein] + Palmitoyl-ACP (n-C16:0ACP) → 3-Oxooctadecanoyl-[acyl-carrier protein] + Acyl carrier protein + CO2 in the cytosol. 3-oxoacyl-[acyl-carrier-protein] synthase (n-C18:0) (EC 2.3.1.41), encoded by WP_090215137.1 or WP_090217160.1 or WP_090217589.1 or WP_090220706.1.
- 3-Oxooctadecanoyl-[acyl-carrier protein] + H+ + NADPH ⇌ (R)-3-Hydroxyoctadecanoyl-[acyl-carrier protein] + NADP+ in the cytosol. 3-oxoacyl-[acyl-carrier-protein] reductase (n-C18:0) (EC 1.1.1.100), encoded by WP_090214748.1 or WP_090214901.1 or WP_090217878.1 or WP_090218640.1 or WP_090220699.1 or WP_090220994.1.
- (R)-3-Hydroxyoctadecanoyl-[acyl-carrier protein] → H2O + Trans-octadec-2-enoyl-[acyl-carrier protein] in the cytosol. 3-hydroxyacyl-[acyl-carrier-protein] dehydratase (n-C18:0) (EC 4.2.1.61), encoded by WP_090215155.1 or WP_090217389.1.
- H+ + NADH + Trans-octadec-2-enoyl-[acyl-carrier protein] → NAD+ + Octadecanoyl-ACP (n-C18:0ACP) in the cytosol. Enoyl-[acyl-carrier-protein] reductase (NADH) (n-C18:0) (EC 1.3.1.9), encoded by WP_090217112.1.
- H+ + NADPH + Trans-octadec-2-enoyl-[acyl-carrier protein] → NADP+ + Octadecanoyl-ACP (n-C18:0ACP) in the cytosol. Enoyl-[acyl-carrier-protein] reductase (NADPH) (n-C18:0) (EC 1.3.1.10), encoded by WP_090215134.1 or WP_090217112.1.
- Acyl carrier protein + ATP + Octadecanoate (n-C18:0) → AMP + Octadecanoyl-ACP (n-C18:0ACP) + Diphosphate in the cytosol. Acyl-[acyl-carrier-protein] synthetase  (n-C18:0) (EC 6.2.1.20), no gene assigned.
- H+ + NADPH + Trans-Hexadec-2-enoyl-[acyl-carrier protein] → NADP+ + Palmitoyl-ACP (n-C16:0ACP) in the cytosol. Enoyl-[acyl-carrier-protein] reductase (NADPH) (n-C16:0) (EC 1.3.1.10), encoded by WP_090215134.1 or WP_090217112.1.
- H+ + NADPH + Trans-Tetradec-2-enoyl-[acyl-carrier protein] → Myristoyl-ACP (n-C14:0ACP) + NADP+ in the cytosol. Enoyl-[acyl-carrier-protein] reductase (NADPH) (n-C14:0) (EC 2.3.1.86), encoded by WP_090215134.1 or WP_090217112.1.
- H+ + NADPH + Trans-Dodec-2-enoyl-[acyl-carrier protein] → Dodecanoyl-ACP (n-C12:0ACP) + NADP+ in the cytosol. Enoyl-[acyl-carrier-protein] reductase (NADPH) (n-C12:0) (EC 2.3.1.86), encoded by WP_090215134.1 or WP_090217112.1.
- H+ + NADPH + Trans-Dec-2-enoyl-[acyl-carrier protein] → Decanoyl-ACP (n-C10:0ACP) + NADP+ in the cytosol. Enoyl-[acyl-carrier-protein] reductase (NADPH) (n-C10:0) (EC 2.3.1.86), encoded by WP_090215134.1 or WP_090217112.1.
- Trans-Dec-2-enoyl-[acyl-carrier protein] ⇌ Cis-dec-3-enoyl-[acyl-carrier protein] (n-C10:1) in the cytosol. Trans-2-decenoyl-ACP isomerase, encoded by WP_090215155.1 or WP_090217389.1.
- Cis-dec-3-enoyl-[acyl-carrier protein] (n-C10:1) + H+ + Malonyl-[acyl-carrier protein] → 3-oxo-cis-dodec-5-enoyl-[acyl-carrier protein] + Acyl carrier protein + CO2 in the cytosol. 3-oxoacyl-[acyl-carrier-protein] synthase (n-C12:1) (EC 2.3.1.41), encoded by WP_090215137.1 or WP_090217160.1 or WP_090217589.1 or WP_090220706.1.
- 3-oxo-cis-dodec-5-enoyl-[acyl-carrier protein] + H+ + NADPH → (R)-3-hydroxy-cis-dodec-5-enoyl-[acyl-carrier protein] + NADP+ in the cytosol. 3-oxoacyl-[acyl-carrier-protein] reductase (n-C12:1) (EC 1.1.1.100), encoded by WP_090214748.1 or WP_090214901.1 or WP_090217878.1 or WP_090218640.1 or WP_090220699.1 or WP_090220994.1.
- (R)-3-hydroxy-cis-dodec-5-enoyl-[acyl-carrier protein] → H2O + Trans-3-cis-5-dodecenoyl-[acyl-carrier protein] in the cytosol. 3-hydroxyacyl-[acyl-carrier-protein] dehydratase (n-C12:1) (EC 4.2.1.61), encoded by WP_090215155.1 or WP_090217389.1.
- H+ + NADH + Trans-3-cis-5-dodecenoyl-[acyl-carrier protein] → Cis-dodec-5-enoyl-[acyl-carrier protein] (n-C12:1) + NAD+ in the cytosol. Enoyl-[acyl-carrier-protein] reductase (NADH) (n-C12:1) (EC 1.3.1.9), encoded by WP_090217112.1.
- Cis-dodec-5-enoyl-[acyl-carrier protein] (n-C12:1) + H+ + Malonyl-[acyl-carrier protein] → 3-oxo-cis-myristol-7-eoyl-[acyl-carrier protein] + Acyl carrier protein + CO2 in the cytosol. 3-oxoacyl-[acyl-carrier-protein] synthase (n-C14:1) (EC 2.3.1.41), encoded by WP_090215137.1 or WP_090217160.1 or WP_090217589.1 or WP_090220706.1.
- 3-oxo-cis-myristol-7-eoyl-[acyl-carrier protein] + H+ + NADPH → (R)-3-hydroxy-cis-myristol-7-eoyl-[acyl-carrier protein] + NADP+ in the cytosol. 3-oxoacyl-[acyl-carrier-protein] reductase (n-C14:1) (EC 1.1.1.100), encoded by WP_090214748.1 or WP_090214901.1 or WP_090217878.1 or WP_090218640.1 or WP_090220699.1 or WP_090220994.1.
- (R)-3-hydroxy-cis-myristol-7-eoyl-[acyl-carrier protein] → H2O + Trans-3-cis-7-myristoleoyl-[acyl-carrier protein] in the cytosol. 3-hydroxyacyl-[acyl-carrier-protein] dehydratase (n-C14:1) (EC 4.2.1.61), encoded by WP_090215155.1 or WP_090217389.1.
- H+ + NADH + Trans-3-cis-7-myristoleoyl-[acyl-carrier protein] → NAD+ + Cis-tetradec-7-enoyl-[acyl-carrier protein] (n-C14:1) in the cytosol. Enoyl-[acyl-carrier-protein] reductase (NADH) (n-C14:1) (EC 1.3.1.9), encoded by WP_090217112.1.
- H+ + Malonyl-[acyl-carrier protein] + Cis-tetradec-7-enoyl-[acyl-carrier protein] (n-C14:1) → 3-oxo-cis-palm-9-eoyl-[acyl-carrier protein] + Acyl carrier protein + CO2 in the cytosol. 3-oxoacyl-[acyl-carrier-protein] synthase (n-C16:1) (EC 2.3.1.41), encoded by WP_090215137.1 or WP_090217160.1 or WP_090217589.1 or WP_090220706.1.
- 3-oxo-cis-palm-9-eoyl-[acyl-carrier protein] + H+ + NADPH → (R)-3-hydroxy-cis-palm-9-eoyl-[acyl-carrier protein] + NADP+ in the cytosol. 3-oxoacyl-[acyl-carrier-protein] reductase (n-C16:1) (EC 1.1.1.100), encoded by WP_090214748.1 or WP_090214901.1 or WP_090217878.1 or WP_090218640.1 or WP_090220699.1 or WP_090220994.1.
- (R)-3-hydroxy-cis-palm-9-eoyl-[acyl-carrier protein] → H2O + Trans-3-cis-9-palmitoleoyl-[acyl-carrier protein] in the cytosol. 3-hydroxyacyl-[acyl-carrier-protein] dehydratase (n-C16:1) (EC 4.2.1.61), encoded by WP_090215155.1 or WP_090217389.1.
- H+ + NADH + Trans-3-cis-9-palmitoleoyl-[acyl-carrier protein] → Cis-hexadec-9-enoyl-[acyl-carrier protein] (n-C16:1) + NAD+ in the cytosol. Enoyl-[acyl-carrier-protein] reductase (NADH) (n-C16:1) (EC 1.3.1.9), encoded by WP_090217112.1.
- H+ + Cis-hexadec-9-enoyl-[acyl-carrier protein] (n-C16:1) + Malonyl-[acyl-carrier protein] → 3-oxo-cis-vacc-11-enoyl-[acyl-carrier protein] + Acyl carrier protein + CO2 in the cytosol. 3-oxoacyl-[acyl-carrier-protein] synthase (n-C18:1) (EC 2.3.1.179), encoded by WP_090215137.1 or WP_090217160.1 or WP_090217589.1 or WP_090220706.1.
- 3-oxo-cis-vacc-11-enoyl-[acyl-carrier protein] + H+ + NADPH → (R)-3-hydroxy-cis-vacc-11-enoyl-[acyl-carrier protein] + NADP+ in the cytosol. 3-oxoacyl-[acyl-carrier-protein] reductase (n-C18:1) (EC 1.1.1.100), encoded by WP_090214748.1 or WP_090214901.1 or WP_090217878.1 or WP_090218640.1 or WP_090220699.1 or WP_090220994.1.
- (R)-3-hydroxy-cis-vacc-11-enoyl-[acyl-carrier protein] → H2O + Trans-3-cis-11-vacceoyl-[acyl-carrier protein] in the cytosol. 3-hydroxyacyl-[acyl-carrier-protein] dehydratase (n-C18:1) (EC 4.2.1.61), encoded by WP_090215155.1 or WP_090217389.1.
- H+ + NADH + Trans-3-cis-11-vacceoyl-[acyl-carrier protein] → NAD+ + Cis-octadec-11-enoyl-[acyl-carrier protein] (n-C18:1) in the cytosol. Enoyl-[acyl-carrier-protein] reductase (NADH) (n-C18:1) (EC 1.3.1.9), encoded by WP_090217112.1.
- H+ + NADPH + Trans-3-cis-11-vacceoyl-[acyl-carrier protein] → NADP+ + Cis-octadec-11-enoyl-[acyl-carrier protein] (n-C18:1) in the cytosol. Enoyl-[acyl-carrier-protein] reductase (NADPH) (n-C18:1) (EC 1.3.1.10), encoded by WP_090215134.1 or WP_090217112.1.
- H+ + NADPH + Trans-3-cis-9-palmitoleoyl-[acyl-carrier protein] → Cis-hexadec-9-enoyl-[acyl-carrier protein] (n-C16:1) + NADP+ in the cytosol. Enoyl-[acyl-carrier-protein] reductase (NADPH) (n-C16:1) (EC 1.3.1.10), encoded by WP_090215134.1 or WP_090217112.1.
- H+ + NADPH + Trans-3-cis-7-myristoleoyl-[acyl-carrier protein] → NADP+ + Cis-tetradec-7-enoyl-[acyl-carrier protein] (n-C14:1) in the cytosol. Enoyl-[acyl-carrier-protein] reductase (NADPH) (n-C14:1) (EC 1.3.1.10), encoded by WP_090215134.1 or WP_090217112.1.
- H+ + NADPH + Trans-3-cis-5-dodecenoyl-[acyl-carrier protein] → Cis-dodec-5-enoyl-[acyl-carrier protein] (n-C12:1) + NADP+ in the cytosol. Enoyl-[acyl-carrier-protein] reductase (NADPH) (n-C12:1) (EC 1.3.1.10), encoded by WP_090215134.1 or WP_090217112.1.
- H+ + NADPH + Trans-Oct-2-enoyl-[acyl-carrier protein] → NADP+ + Octanoyl-ACP (n-C8:0ACP) in the cytosol. Enoyl-[acyl-carrier-protein] reductase (NADPH) (n-C8:0) (EC 2.3.1.86), encoded by WP_090215134.1 or WP_090217112.1.
- H+ + NADPH + Trans-Hex-2-enoyl-[acyl-carrier protein] → Hexanoyl-ACP (n-C6:0ACP) + NADP+ in the cytosol. Enoyl-[acyl-carrier-protein] reductase (NADPH) (n-C6:0) (EC 2.3.1.86), encoded by WP_090215134.1 or WP_090217112.1.
- But-2-enoyl-[acyl-carrier protein] + H+ + NADPH → Butyryl-ACP (n-C4:0ACP) + NADP+ in the cytosol. Enoyl-[acyl-carrier-protein] reductase (NADPH) (n-C4:0) (EC 2.3.1.86), encoded by WP_090215134.1 or WP_090217112.1.
- 2 D-Alanine + ATP ⇌ ADP + D-Alanyl-D-alanine + H+ + Phosphate in the cytosol. D-alanine-D-alanine ligase (reversible) (EC 6.3.2.4), encoded by WP_090218763.1.
- D-Alanyl-D-alanine + ATP + UDP-N-acetylmuramoyl-L-alanyl-D-gamma-glutamyl-meso-2,6-diaminopimelate → ADP + H+ + Phosphate + UDP-N-acetylmuramoyl-L-alanyl-D-glutamyl-meso-2,6-diaminopimeloyl-D-alanyl-D-alanine in the cytosol. UDP-N-acetylmuramoyl-L-alanyl-D-glutamyl-meso-2,6-diaminopimeloyl-D-alanyl-D-alanine synthetase (EC 6.3.2.10), encoded by WP_090218506.1.
- Undecaprenyl phosphate + UDP-N-acetylmuramoyl-L-alanyl-D-glutamyl-meso-2,6-diaminopimeloyl-D-alanyl-D-alanine → Undecaprenyl-diphospho-N-acetylmuramoyl-L-alanyl-D-glutamyl-meso-2,6-diaminopimeloyl-D-alanyl-D-alanine + UMP in the cytosol. Phospho-N-acetylmuramoyl-pentapeptide-transferase (meso-2,6-diaminopimelate) (EC 2.7.8.13), encoded by WP_090218505.1.
- UDP-N-acetyl-D-glucosamine + Undecaprenyl-diphospho-N-acetylmuramoyl-L-alanyl-D-glutamyl-meso-2,6-diaminopimeloyl-D-alanyl-D-alanine → H+ + Undecaprenyl-diphospho-N-acetylmuramoyl-(N-acetylglucosamine)-L-ala-D-glu-meso-2,6-diaminopimeloyl-D-ala-D-ala + UDP in the cytosol. UDP-N-acetylglucosamine-N-acetylmuramyl-(pentapeptide)pyrophosphoryl-undecaprenol N-acetylglucosamine transferase (EC 2.4.1.227), encoded by WP_090218492.1.
- Ethanolamine → Acetaldehyde + Ammonium in the cytosol. Ethanolamine ammonia-lyase (EC 4.3.1.7), no gene assigned.
- ATP [cytosol] + CoA [cytosol] + Dodecanoate (n-C12:0) [periplasm] + H+ [periplasm] → AMP [cytosol] + Dodecanoyl-CoA (n-C12:0CoA) [cytosol] + H+ [cytosol] + Diphosphate [cytosol]. Fatty-acid-CoA ligase (dodecanoate transport via vectoral Co-A coupling), no gene assigned.
- ATP [cytosol] + CoA [cytosol] + H+ [periplasm] + Tetradecenoate (n-C14:1) [periplasm] → AMP [cytosol] + H+ [cytosol] + Diphosphate [cytosol] + Tetradecenoyl-CoA (n-C14:1CoA) [cytosol]. Fatty-acid-CoA ligase (tetradecenoate transport via vectoral Co-A coupling), no gene assigned.
- ATP [cytosol] + CoA [cytosol] + H+ [periplasm] + Hexadecenoate (n-C16:1) [periplasm] → AMP [cytosol] + H+ [cytosol] + Hexadecenoyl-CoA (n-C16:1CoA) [cytosol] + Diphosphate [cytosol]. Fatty-acid-CoA ligase (hexadecenoate transport via vectoral Co-A coupling), no gene assigned.
- Acetyl-CoA + D-Glucosamine 1-phosphate → N-Acetyl-D-glucosamine 1-phosphate + CoA + H+ in the cytosol. Glucosamine-1-phosphate N-acetyltransferase (EC 2.3.1.157), encoded by WP_090218415.1.
- N-Acetyl-D-glucosamine 1-phosphate + H+ + UTP → Diphosphate + UDP-N-acetyl-D-glucosamine in the cytosol. UDP-N-acetylglucosamine diphosphorylase (EC 2.7.7.23), encoded by WP_090218415.1.
- Phosphoenolpyruvate + UDP-N-acetyl-D-glucosamine → Phosphate + UDP-N-acetyl-3-O-(1-carboxyvinyl)-D-glucosamine in the cytosol. UDP-N-acetylglucosamine 1-carboxyvinyltransferase (EC 2.5.1.7), encoded by WP_090214652.1.
- H+ + NADPH + UDP-N-acetyl-3-O-(1-carboxyvinyl)-D-glucosamine → NADP+ + UDP-N-acetylmuramate in the cytosol. UDP-N-acetylenolpyruvoylglucosamine reductase (EC 1.3.1.98), encoded by WP_090218487.1.
- L-Alanine + ATP + UDP-N-acetylmuramate → ADP + H+ + Phosphate + UDP-N-acetylmuramoyl-L-alanine in the cytosol. UDP-N-acetylmuramoyl-L-alanine synthetase (EC 6.3.2.8), encoded by WP_090218491.1.
- ATP + D-Glutamate + UDP-N-acetylmuramoyl-L-alanine → ADP + H+ + Phosphate + UDP-N-acetylmuramoyl-L-alanyl-D-glutamate in the cytosol. UDP-N-acetylmuramoyl-L-alanyl-D-glutamate synthetase (EC 6.3.2.9), encoded by WP_090218501.1.
- Meso-2,6-Diaminoheptanedioate + ATP + UDP-N-acetylmuramoyl-L-alanyl-D-glutamate → ADP + H+ + Phosphate + UDP-N-acetylmuramoyl-L-alanyl-D-gamma-glutamyl-meso-2,6-diaminopimelate in the cytosol. UDP-N-acetylmuramoyl-L-alanyl-D-glutamyl-meso-2,6-diaminopimelate synthetase (EC 6.3.2.13), encoded by WP_090218508.1.
- CTP + D-Glucose 1-phosphate + H+ ⇌ Diphosphate + CDP-glucose in the cytosol. Alpha-D-glucose cytidylyltransferase (EC 2.7.7.33), no gene assigned.
- CDP-glucose → H2O + CDP-4-dehydro-6-deoxy-D-glucose in the cytosol. CDP glucose 4 6 dehydratase (EC 4.2.1.45), no gene assigned.
- H+ + NADH + CDP-4-dehydro-6-deoxy-D-glucose → H2O + NAD+ + CDP-4-dehydro-3-6-dideoxy-D-glucose in the cytosol. CDP 4 dehydro 6 deoxyglucose reductase, no gene assigned.
- H+ + NADH + CDP-4-dehydro-3-6-dideoxy-D-glucose → NAD+ + CDP-abequose in the cytosol. CDP abequose synthase, no gene assigned.
- DTTP + D-Glucose 1-phosphate + H+ → DTDPglucose + Diphosphate in the cytosol. Glucose-1-phosphate thymidylyltransferase (EC 2.7.7.24), encoded by WP_090220851.1.
- DTDPglucose → DTDP-4-dehydro-6-deoxy-D-glucose + H2O in the cytosol. DTDPglucose 4,6-dehydratase (EC 4.2.1.46), encoded by WP_090220797.1 or WP_090220848.1.
- DTDP-4-dehydro-6-deoxy-D-glucose → DTDP-4-dehydro-6-deoxy-L-mannose in the cytosol. DTDP-4-dehydrorhamnose 3,5-epimerase (EC 5.1.3.13), encoded by WP_090220830.1.
- DTDP-4-dehydro-6-deoxy-L-mannose + H+ + NADPH → DTDP-L-rhamnose + NADP+ in the cytosol. DTDP-4-dehydrorhamnose reductase (EC 1.1.1.133), encoded by WP_090220850.1.
- D-Glucose 1-phosphate + H+ + UTP → Diphosphate + UDPglucose in the cytosol. UTP-glucose-1-phosphate uridylyltransferase (irreversible) (EC 2.7.7.9), encoded by WP_090220207.1.
- H2O + 2 NAD+ + UDPglucose → 3 H+ + 2 NADH + UDP-D-glucuronate in the cytosol. UDPglucose 6-dehydrogenase (EC 1.1.1.22), encoded by WP_090220836.1.
- D-Fructose 6-phosphate + L-Glutamine → D-Glucosamine 6-phosphate + L-Glutamate in the cytosol. Glutamine-fructose-6-phosphate transaminase (EC 2.6.1.16), encoded by WP_090217751.1 or WP_090218418.1.
- D-Glucosamine 1-phosphate ⇌ D-Glucosamine 6-phosphate in the cytosol. Phosphoglucosamine mutase (EC 5.4.2.10), encoded by WP_090220818.1.
- D-Glutamate ⇌ L-Glutamate in the cytosol. Glutamate racemase (EC 5.1.1.3), encoded by WP_090217061.1.
- H2O + Two linked disacharide pentapeptide and tripeptide murein units (uncrosslinked, middle of chain) → D-Alanine + Two linked disacharide tetrapeptide and tripeptide murein units (uncrosslinked, middle of chain) in the extracellular space. Murein D,D-carboxypeptidase (murein5p3p) (periplasm) (EC 3.4.16.4), encoded by WP_090214710.1.
- H2O + 1D-myo-Inositol 1-phosphate → Myo-Inositol + Phosphate in the cytosol. Myo-inositol 1-phosphatase (EC 3.1.3.25), encoded by WP_090216614.1 or WP_090216928.1.
- 2 Undecaprenyl-diphospho-N-acetylmuramoyl-(N-acetylglucosamine)-L-ala-D-glu-meso-2,6-diaminopimeloyl-D-ala-D-ala → 2 H+ + Two linked disacharide pentapeptide murein units (uncrosslinked, middle of chain) + 2 Undecaprenyl diphosphate in the extracellular space. Murein polymerizing transglycosylase, encoded by WP_090219965.1.
- Two linked disacharide pentapeptide murein units (uncrosslinked, middle of chain) → D-Alanine + Two disacharide linked murein units, pentapeptide crosslinked tetrapeptide (A2pm->D-ala) (middle of chain) in the extracellular space. Murein crosslinking transpeptidase 1A:(A2pm->D-ala) (periplasm), encoded by WP_090219965.1.
- H2O + Two disacharide linked murein units, pentapeptide crosslinked tetrapeptide (A2pm->D-ala) (middle of chain) → D-Alanine + Two disacharide linked murein units, tetrapeptide corsslinked tetrapeptide (A2pm->D-ala) (middle of chain) in the extracellular space. Murein D,D-carboxypeptidase (murein5px4p) (periplasm) (EC 3.4.16.4), encoded by WP_090214710.1.
- Two linked disacharide pentapeptide murein units (uncrosslinked, middle of chain) → D-Alanyl-D-alanine + Two disacharide linked murein units, pentapeptide corsslinked tripeptide (A2pm->A2pm) (middle of chain) in the extracellular space. Murein crosslinking transpeptidase 1B:(A2pm->A2pm) (periplasm), encoded by WP_090219965.1.
- H2O + Two linked disacharide pentapeptide murein units (uncrosslinked, middle of chain) → D-Alanine + Two linked disacharide pentapeptide and tetrapeptide murein units (uncrosslinked, middle of chain) in the extracellular space. Murein D,D-carboxypeptidase (murein5p5p) (periplasm) (EC 3.4.16.4), encoded by WP_090214710.1.
- H2O + Two linked disacharide pentapeptide and tetrapeptide murein units (uncrosslinked, middle of chain) → D-Alanine + Two linked disacharide tetrapeptide murein units (uncrosslinked, middle of chain) in the extracellular space. Murein D,D-carboxypeptidase (murein5p4p) (periplasm) (EC 3.4.16.4), encoded by WP_090214710.1.
- Two linked disacharide pentapeptide murein units (uncrosslinked, middle of chain) + Undecaprenyl-diphospho-N-acetylmuramoyl-(N-acetylglucosamine)-L-ala-D-glu-meso-2,6-diaminopimeloyl-D-ala-D-ala → H+ + Three linked disacharide pentapeptide murein units (uncrosslinked, middle of chain) + Undecaprenyl diphosphate in the extracellular space. Murein polymerizing transglycosylase 2 (three linked units), encoded by WP_090219965.1.
- Three linked disacharide pentapeptide murein units (uncrosslinked, middle of chain) → 2 D-Alanine + Three disacharide linked murein units (pentapeptide crosslinked tetrapeptide (A2pm->D-ala) tetrapeptide corsslinked tetrapeptide (A2pm->D-ala)) (middle of chain) in the extracellular space. Murein crosslinking transpeptidase 1A:(A2pm->D-ala) (periplasm), encoded by WP_090219965.1.
- H2O + Three disacharide linked murein units (pentapeptide crosslinked tetrapeptide (A2pm->D-ala) tetrapeptide corsslinked tetrapeptide (A2pm->D-ala)) (middle of chain) → D-Alanine + Three disacharide linked murein units (tetrapeptide crosslinked tetrapeptide (A2pm->D-ala) & tetrapeptide corsslinked tetrapeptide (A2pm->D-ala)) (middle of chain) in the extracellular space. Murein D,D-carboxypeptidase (murein5px4px4p) (periplasm) (EC 3.4.16.4), encoded by WP_090214710.1.
- H2O + Undecaprenyl diphosphate → H+ + Phosphate + Undecaprenyl phosphate in the extracellular space. Undecaprenyl-diphosphatase (periplasm), encoded by WP_090218795.1.
- Acetyl-CoA + Undecaprenyl diphosphate galactose-rhamnose-mannose-abequose → CoA + Undecaprenyl diphosphate galactose-rhamnose-mannose-abequose-acetyl in the cytosol. O-antigen Acetyl-Transferase, no gene assigned.
- H2O + Undecaprenyl diphosphate → H+ + Phosphate + Undecaprenyl phosphate in the cytosol. Undecaprenyl-diphosphatase, encoded by WP_090218795.1.
- GDP-D-mannose + H2O → GMP + 2 H+ + D-Mannose 1-phosphate in the cytosol. GDP-mannose phyrophosphatase (EC 3.6.1.21), no gene assigned.
- GDP + H+ + D-Mannose 1-phosphate → GDP-D-mannose + Phosphate in the cytosol. Mannose-1-phosphate guanylyltransferase (GDP) (EC 2.7.7.22), encoded by WP_090220809.1 or WP_090220948.1.

Genes: WP_090215155.1, WP_090217389.1, WP_090214748.1, WP_090214901.1, WP_090217878.1, WP_090218640.1, WP_090220699.1, WP_090220994.1, WP_090215137.1, WP_090217160.1, WP_090217589.1, WP_090220706.1, WP_090218763.1, WP_090217112.1, WP_090215134.1, WP_090218415.1, WP_090220851.1, WP_090220207.1, WP_090217751.1, WP_090218418.1, WP_090217061.1, WP_090220809.1, WP_090220948.1, WP_090219965.1, WP_090214710.1, WP_090216614.1, WP_090216928.1, WP_090218505.1, WP_090220818.1, WP_090220830.1, WP_090220850.1, WP_090220797.1, WP_090220848.1, WP_090218508.1, WP_090214652.1, WP_090218492.1, WP_090218501.1, WP_090218491.1, WP_090218487.1, WP_090218795.1, WP_090220836.1, WP_090218506.1

Subsystem: Cell Envelope Biosynthesis